# Solute transport > carrier-mediated transport > CDF superfamily

Organism: Carica papaya
Source: MapMan bin assignment (PLAZA 5.0)

Solute transport > carrier-mediated transport > CDF superfamily > CaCA family (13):
- Cpa.g.sc161.37
- Cpa.g.sc25.133
- Cpa.g.sc11.155
- Cpa.g.sc131.78
- Cpa.g.sc73.1
- Cpa.g.sc415.5
- Cpa.g.sc48.27
- Cpa.g.sc12.88
- Cpa.g.c37389
- Cpa.g.sc7.23
- Cpa.g.sc7.24
- Cpa.g.sc131.74
- Cpa.g.sc9.258

Solute transport > carrier-mediated transport > CDF superfamily > CDF family (11):
- Cpa.g.sc85.51
- Cpa.g.sc119.95
- Cpa.g.sc57.86
- Cpa.g.sc67.6
- Cpa.g.sc9.190
- Cpa.g.sc32.72
- Cpa.g.sc1.332
- Cpa.g.sc67.3
- Cpa.g.sc32.73
- Cpa.g.sc37.105
- Cpa.g.sc3592.2

Identifier: 24.2.9
Parent bin: Solute transport > carrier-mediated transport
Child terms with annotated genes: Solute transport > carrier-mediated transport > CDF superfamily > CaCA family (13); Solute transport > carrier-mediated transport > CDF superfamily > CDF family (11)
